Organism: Brassica napus
Source: PlantRegMap
Method: promoter motif matches that lie in conserved elements or pass the FunTFBS conservation filter

Targets with a functional binding site (FunTFBS) (243):
BnaA01g04070D, BnaA01g04350D, BnaA01g04780D, BnaA01g10350D, BnaA01g12670D, BnaA01g14010D, BnaA01g14700D, BnaA01g14730D, BnaA01g15080D, BnaA01g20190D, BnaA01g21880D, BnaA01g29540D, BnaA02g06600D, BNAA02G08560D, BnaA02g10260D, BnaA02g11010D, BnaA02g11760D, BnaA02g16520D, BnaA02g18570D, BnaA02g22560D, BnaA02g25690D, BnaA02g31740D, BnaA02g32930D, BnaA02g33390D, BnaA02g34070D,
BnaA02g35790D, BnaA03g08550D, BnaA03g09140D, BNAA03G10740D, BnaA03g16400D, BnaA03g16410D, BnaA03g25860D, BnaA03g30670D, BnaA03g31620D, BnaA03g38480D, BnaA03g48210D, BnaA03g50250D, BnaA03g52140D, BnaA03g54550D, BnaA04g01910D, BnaA04g06030D, BnaA04g09760D, BnaA04g20930D, BnaA05g02800D, BnaA05g06710D, BnaA05g18600D, BnaA05g19600D, BnaA05g22090D, BnaA05g28980D, BnaA05g29000D,
BnaA05g35900D, BnaA06g07330D, BnaA06g08930D, BnaA06g21850D, BnaA06g28010D, BNAA06G31100D, BnaA06g32410D, BnaA06g32420D, BnaA06g35960D, BnaA06g36890D, BnaA07g01830D, BnaA07g02960D, BnaA07g07460D, BnaA07g12890D, BnaA07g19880D, BnaA07g27670D, BnaA07g28630D, BnaA07g29170D, BnaA07g29470D, BnaA07g30000D, BnaA07g30050D, BnaA07g30700D, BnaA07g33460D, BnaA07g35620D, BnaA07g36920D,
BnaA07g38750D, BnaA08g02640D, BnaA08g05460D, BnaA08g06400D, BnaA08g06410D, BnaA08g11530D, BnaA08g14220D, BnaA08g14460D, BnaA08g14580D, BnaA08g18370D, BnaA08g18380D, BnaA08g19650D, BnaA08g23800D, BnaA08g29070D, BnaA08g30720D, BnaA08g31710D, BNAA09G01440D, BnaA09g01930D, BnaA09g11750D, BNAA09G15460D, BnaA09g19560D, BnaA09g23660D, BnaA09g25720D, BnaA09g25750D, BnaA09g31950D,
BNAA09G32560D, BnaA09g39150D, BnaA09g42370D, BnaA09g42610D, BnaA09g43500D, BnaA09g45630D, BnaA09g45920D, BnaA09g50750D, BnaA09g56440D, BnaA09g57030D, BnaA10g04320D, BnaA10g04330D, BnaA10g06220D, BnaA10g09380D, BnaA10g11510D, BnaA10g19600D, BnaA10g19640D, BnaA10g26620D, BnaA10g27190D, BnaA10g27650D, BnaAnng01370D, BnaAnng01380D, BnaAnng04990D, BnaAnng11640D, BnaAnng22230D,
BnaAnng23500D, BnaAnng29460D, BnaAnng30080D, BnaC01g04780D, BnaC01g05530D, BnaC01g05810D, BnaC01g14390D, BnaC01g16130D, BnaC01g17260D, BnaC01g28450D, BnaC01g34530D, BnaC01g37180D, BnaC02g08460D, BnaC02g16150D, BnaC02g20610D, BnaC02g22330D, BnaC02g30930D, BnaC02g33490D, BnaC02g37660D, BnaC02g40380D, BnaC02g41670D, BnaC02g43080D, BnaC03g01280D, BnaC03g06200D, BnaC03g08510D,
BnaC03g08520D, BnaC03g13410D, BnaC03g19750D, BnaC03g30360D, BnaC03g31780D, BnaC03g39980D, BnaC03g48030D, BnaC03g58590D, BnaC03g61260D, BnaC03g63620D, BnaC03g64010D, BnaC03g68820D, BnaC03g73660D, BnaC04g24860D, BnaC04g28670D, BnaC04g43980D, BnaC04g44920D, BNAC04G53490D, BnaC05g03250D, BnaC05g03260D, BnaC05g04540D, BnaC05g04550D, BnaC05g11850D, BNAC05G20180D, BnaC05g30720D,
BnaC05g43470D, BnaC05g46400D, BnaC05g47420D, BnaC06g14920D, BnaC06g15300D, BnaC06g16090D, BnaC06g19180D, BnaC06g28430D, BnaC06g33350D, BnaC06g37550D, BnaC06g38010D, BnaC06g40550D, BnaC07g00330D, BnaC07g03160D, BnaC07g06640D, BnaC07g07870D, BnaC07g09170D, BnaC07g22800D, BnaC07g25510D, BnaC07g29610D, BnaC07g35930D, BnaC07g36580D, BnaC07g39230D, BnaC07g40330D, BnaC07g43880D,
BnaC07g44250D, BnaC07g47580D, BnaC07g48950D, BnaC07g48960D, BnaC07g50840D, BnaC08g06930D, BnaC08g08610D, BnaC08g12110D, BnaC08g13250D, BnaC08g20330D, BNAC08G23430D, BnaC08g25210D, BnaC08g31260D, BnaC08g31340D, BnaC08g36750D, BnaC08g39990D, BnaC08g45510D, BnaC08g45560D, BnaC08g46350D, BnaC09g26540D, BnaC09g31780D, BnaC09g45140D, BnaC09g45150D, BnaC09g50130D, BnaC09g51690D,
BnaCnng08740D, BnaCnng11150D, BnaCnng15040D, BnaCnng18890D, BnaCnng19010D, BnaCnng26260D, BnaCnng30670D, BnaCnng32140D, BNACNNG32520D, BnaCnng37980D, BnaCnng45970D, BnaCnng53000D, BnaCnng63180D, BnaCnng64820D, BnaCnng65950D, BNACNNG68830D, BnaCnng74470D, BnaCnng76360D

Regulon: BnaC09g13680D targets
